# PRRT1
Organism: Pan troglodytes

Receptors in cell-cell communication lists:
GRIA1: listed by ConnectomeDB2025; inferred from the human pair; PMID 34408636
GRIA2: listed by ConnectomeDB2025; inferred from the human pair; PMID 34408636
GRIA3: listed by ConnectomeDB2025; inferred from the human pair; PMID 34408636
GRIA4: listed by ConnectomeDB2025; inferred from the human pair; PMID 34408636